Fatty acids biosynthesis in Lachnoclostridium phytofermentans ISDg

Genome GCF_000018685.1 (Clostridia); 6 of 15 orthologous groups present.

- AccB, Biotin carboxyl carrier protein (COG0511): CPHY_RS02845 (WP_012198550.1, 143 aa), CPHY_RS12575 (WP_012200450.1, 134 aa)
- FabD, Malonyl CoA-acyl carrier protein transacylase (COG0331; EC 2.3.1.39): CPHY_RS02830 (WP_012198547.1, 305 aa)
  holo-[ACP] + malonyl-CoA = malonyl-[ACP] + CoA
- FabG, 3-oxoacyl-[acyl-carrier-protein] reductase (COG1028; EC 1.1.1.100): CPHY_RS02690 (WP_012198521.1, 265 aa), CPHY_RS02835 (WP_012198548.1, 246 aa), CPHY_RS06130 (WP_012199190.1, 263 aa), CPHY_RS09045 (WP_012199770.1, 258 aa), CPHY_RS13075 (WP_012200548.1, 262 aa), CPHY_RS18740 (WP_012201609.1, 242 aa)
  a (3R)-hydroxyacyl-[ACP] + NADP(+) = a 3-oxoacyl-[ACP] + NADPH + H(+)
- FabA, 3-hydroxymyristoyl/3-hydroxydecanoyl-[acyl carrier protein] dehydratase (COG0764; EC 4.2.1.59): CPHY_RS02850 (WP_012198551.1, 141 aa)
  a (3R)-hydroxyacyl-[ACP] = a (2E)-enoyl-[ACP] + H2O
- FabB, 3-oxoacyl-[acyl-carrier-protein] synthase (COG0304; EC 2.3.1.41): CPHY_RS02840 (WP_012198549.1, 411 aa)
  a fatty acyl-[ACP] + malonyl-[ACP] + H(+) = a 3-oxoacyl-[ACP] + holo-[ACP] + CO2
- AcpP, Acyl carrier protein (COG0236): CPHY_RS12630 (WP_012200460.1, 76 aa)
Not found in this genome: AccA (COG0825), AccC (COG0439), AccD (COG0777), FabH (COG0332), FabI (COG0623), PaaJ (COG0183), FadB (COG1250), CaiD (COG1024), CaiA (COG1960)
